# Pentose and glucuronate interconversions - Leptospira kirschneri
KEGG pathway lkr00040
Organism: Leptospira kirschneri (Prokaryotes > Bacteria > Spirochaetota > Leptospira)
The steps and any description are KEGG's general ones. This genome's genes are matched to them by orthology.
Class: Metabolism > Carbohydrate metabolism

## Reactions
* UDP-glucose <=> UDP-glucuronate. UDP-glucose + H2O + 2 NAD+ <=> UDP-glucuronate + 2 NADH + 2 H+ (R00286, EC 1.1.1.22). Catalysed by UDPglucose 6-dehydrogenase: FH602_14905.
* D-Glucose 1-phosphate => UDP-glucose. UTP + D-Glucose 1-phosphate <=> Diphosphate + UDP-glucose (R00289, EC 2.7.7.9). Catalysed by UTP--glucose-1-phosphate uridylyltransferase: FH602_00225.
* D-Ribulose 5-phosphate <=> D-Xylulose 5-phosphate (R01529, EC 5.1.3.1). Catalysed by ribulose-phosphate 3-epimerase: rpe (FH602_16225).
